Lipoprotein biosynthesis (signal peptide cleavage) in Streptococcus constellatus subsp. pharyngis SK1060 = CCUG 46377

Class: Protein modification. Proteins placed by automatic annotation (unreviewed entries).

Other members. Genes: lspA (ANG5_1217, F9P6K7)
